One subsystem of AGORA2 Anaerococcus lactolyticus ATCC 51172, a genome-scale metabolic model of Anaerococcus lactolyticus ATCC 51172, version 2.01: 10 reactions and 7 genes.

1. NAD Kinase, EC 2.7.1.23
   ATP + NAD+ => ADP + H+ + NADP+  (cytosol)
   Genes: HMPREF0072_RS03465
   Rhea 18632; KEGG R00104; MetaNetX MNXR101882

2. NAD kinase (dTTP), EC 2.7.1.23
   dTTP + NAD+ => dTDP + H+ + NADP+  (cytosol)
   Genes: HMPREF0072_RS03465
   MetaNetX MNXR94325

3. Purine-Nucleoside Phosphorylase, EC 2.4.2.-, 2.4.2.1
   phosphate + N-Ribosylnicotinamide <=> H+ + Nicotinamide + alpha-D-Ribose 1-phosphate  (cytosol)
   Genes: HMPREF0072_RS04445 or HMPREF0072_RS03930
   KEGG R02294; MetaNetX MNXR103048

4. nicotinamidase, EC 3.5.1.19
   H2O + Nicotinamide => Nicotinate + Ammonium  (cytosol)
   Genes: HMPREF0072_RS05435
   MetaNetX MNXR83458

5. NAPRTase, EC 2.4.2.11
   H+ + Nicotinate + 5-Phospho-alpha-D-ribose 1-diphosphate => Nicotinate D-ribonucleotide + Diphosphate  (cytosol)
   Genes: HMPREF0072_RS01680
   MetaNetX MNXR101910

6. Nicotinate-Nucleotide Adenylyltransferase, EC 2.7.7.1, 2.7.7.18
   ATP + H+ + Nicotinate D-ribonucleotide => Deamino-NAD+ + Diphosphate  (cytosol)
   Genes: HMPREF0072_RS03730
   Rhea 22863; KEGG R03005; MetaNetX MNXR101978

7. NAD synthase (nh3), EC 6.3.1.5, 6.3.5.1
   ATP + Deamino-NAD+ + Ammonium => AMP + H+ + NAD+ + Diphosphate  (cytosol)
   Genes: HMPREF0072_RS06150
   Rhea 21191; KEGG R00189; MetaNetX MNXR101897

8. NAD Synthase (Glutamine-Hydrolysing), EC 6.3.5.1
   ATP + Deamino-NAD+ + L-glutamine + H2O => AMP + L-glutamate + H+ + NAD+ + Diphosphate  (cytosol)
   Genes: HMPREF0072_RS06150
   Rhea 24387; KEGG R00257; MetaNetX MNXR97678

9. Nicotinate-nucleotide dimethylbenzimidazole phosphoribosyltransferase, EC 2.4.2.21
   5,6-Dimethylbenzimidazole + Nicotinate D-ribonucleotide => N1-(5-Phospho-alpha-D-ribosyl)-5,6-dimethylbenzimidazole + H+ + Nicotinate  (cytosol)
   MetaNetX MNXR3837

10. nucleotide phosphatase, EC 2.4.2.1
   H+ + Nicotinate + alpha-D-Ribose 1-phosphate <=> Nicotinate D-ribonucleoside + phosphate  (cytosol)
   Genes: HMPREF0072_RS03930 or HMPREF0072_RS04445
   MetaNetX MNXR3856

Subsystem: NAD metabolism